EMBL GEMs Mariniphaga anaerophila DSM 26910: Lipids
Organism: Mariniphaga anaerophila DSM 26910
5 reactions and 3 genes.
The model file names no subsystems; reactions are grouped by the subsystem or pathway that their identifiers have in BiGG, VMH, KEGG or MetaCyc, so a group may be only a fragment of its pathway.

reaction | equation | compartment | EC | gene rule | PMID
ACACT5r_1: Acetyl CoA C acyltransferase  decanoyl CoA | Acetyl-CoA + Decanoyl CoA <-> 3-Oxododecanoyl-CoA + CoA | cytosol | 2.3.1.16 | - | -
ACACT6r_1: Acetyl CoA C acyltransferase  dodecanoyl CoA | Acetyl-CoA + Dodecanoyl CoA n C120CoA <-> 3-Oxotetradecanoyl-CoA + CoA | cytosol | - | - | -
ACOAD4_1: Acyl CoA dehydrogenase  decanoyl CoA | NAD+ + Decanoyl CoA <-> Trans-Dec-2-enoyl-CoA + H+ + NADH | cytosol | 1.1.1, 1.3.99.3 | WP_073002787.1 | -
ACOAD5_1: Acyl CoA dehydrogenase  dodecanoyl CoA | NAD+ + Dodecanoyl CoA n C120CoA <-> H+ + NADH + Trans Dodec 2 enoyl CoA | cytosol | - | WP_073002787.1 | -
KAS2: B-ketoacyl synthetase (n-C14:0) | Acetyl-CoA + 17 H+ + 6 Malonyl-CoA + 12 NADPH -> 6 CO2 + 7 CoA + 5 H2O + 12 NADP+ + Tetradecanoate (n-C14:0) | cytosol | 2.3.1.41 | WP_073001858.1 and WP_073002492.1 | -

Genes: WP_073002787.1, WP_073001858.1, WP_073002492.1